EMBL GEMs Mycobacterium sinense 852014 51077 SCH5608930 a: Cell Envelope Biosynthesis
Organism: Mycobacterium sinense 852014 51077 SCH5608930 a
98 reactions and 47 genes.
The model file names no subsystems; reactions are grouped by the subsystem or pathway that their identifiers have in BiGG, VMH, KEGG or MetaCyc, so a group may be only a fragment of its pathway.

- Acetoacetyl-ACP + H+ + NADPH ⇌ (3R)-3-Hydroxyacyl-[acyl-carrier protein] + NADP+ in the cytosol. 3-oxoacyl-[acyl-carrier-protein] reductase (n-C4:0) (EC 1.1.1.100), encoded by WP_064854236.1 or WP_064854276.1 or WP_064854417.1 or WP_064855175.1 or WP_064855751.1 or WP_064856125.1 or WP_064857145.1 or WP_064857215.1.
- (3R)-3-Hydroxyacyl-[acyl-carrier protein] → But-2-enoyl-[acyl-carrier protein] + H2O in the cytosol. 3-hydroxyacyl-[acyl-carrier-protein] dehydratase (n-C4:0) (EC 4.2.1.58), no gene assigned.
- But-2-enoyl-[acyl-carrier protein] + H+ + NADH → Butyryl-ACP (n-C4:0ACP) + NAD+ in the cytosol. Enoyl-[acyl-carrier-protein] reductase (NADH) (n-C4:0) (EC 2.3.1.-), encoded by WP_064854184.1.
- Butyryl-ACP (n-C4:0ACP) + H+ + Malonyl-[acyl-carrier protein] → 3-Oxohexanoyl-[acyl-carrier protein] + Acyl carrier protein + CO2 in the cytosol. 3-oxoacyl-[acyl-carrier-protein] synthase (n-C6:0) (EC 2.3.1.86), encoded by WP_064853238.1.
- 3-Oxohexanoyl-[acyl-carrier protein] + H+ + NADPH ⇌ (R)-3-Hydroxyhexanoyl-[acyl-carrier protein] + NADP+ in the cytosol. 3-oxoacyl-[acyl-carrier-protein] reductase (n-C6:0) (EC 2.3.1.86), encoded by WP_064854236.1 or WP_064854276.1 or WP_064854417.1 or WP_064855175.1 or WP_064855751.1 or WP_064856125.1 or WP_064857145.1 or WP_064857215.1.
- (R)-3-Hydroxyhexanoyl-[acyl-carrier protein] → H2O + Trans-Hex-2-enoyl-[acyl-carrier protein] in the cytosol. 3-hydroxyacyl-[acyl-carrier-protein] dehydratase (n-C6:0) (EC 4.2.1.59), no gene assigned.
- H+ + NADH + Trans-Hex-2-enoyl-[acyl-carrier protein] → Hexanoyl-ACP (n-C6:0ACP) + NAD+ in the cytosol. Enoyl-[acyl-carrier-protein] reductase (NADH) (n-C6:0) (EC 2.3.1.-), encoded by WP_064854184.1.
- H+ + Hexanoyl-ACP (n-C6:0ACP) + Malonyl-[acyl-carrier protein] → 3-Oxooctanoyl-[acyl-carrier protein] + Acyl carrier protein + CO2 in the cytosol. 3-oxoacyl-[acyl-carrier-protein] synthase (n-C8:0) (EC 2.3.1.86), encoded by WP_064853238.1.
- 3-Oxooctanoyl-[acyl-carrier protein] + H+ + NADPH ⇌ (R)-3-Hydroxyoctanoyl-[acyl-carrier protein] + NADP+ in the cytosol. 3-oxoacyl-[acyl-carrier-protein] reductase (n-C8:0) (EC 2.3.1.86), encoded by WP_064854236.1 or WP_064854276.1 or WP_064854417.1 or WP_064855175.1 or WP_064855751.1 or WP_064856125.1 or WP_064857145.1 or WP_064857215.1.
- (R)-3-Hydroxyoctanoyl-[acyl-carrier protein] → H2O + Trans-Oct-2-enoyl-[acyl-carrier protein] in the cytosol. 3-hydroxyacyl-[acyl-carrier-protein] dehydratase (n-C8:0) (EC 4.2.1.59), no gene assigned.
- H+ + NADH + Trans-Oct-2-enoyl-[acyl-carrier protein] → NAD+ + Octanoyl-ACP (n-C8:0ACP) in the cytosol. Enoyl-[acyl-carrier-protein] reductase (NADH) (n-C8:0) (EC 2.3.1.-), encoded by WP_064854184.1.
- H+ + Malonyl-[acyl-carrier protein] + Octanoyl-ACP (n-C8:0ACP) → 3-Oxodecanoyl-[acyl-carrier protein] + Acyl carrier protein + CO2 in the cytosol. 3-oxoacyl-[acyl-carrier-protein] synthase (n-C10:0) (EC 2.3.1.86), encoded by WP_064853238.1.
- 3-Oxodecanoyl-[acyl-carrier protein] + H+ + NADPH ⇌ (R)-3-Hydroxydecanoyl-[acyl-carrier protein] + NADP+ in the cytosol. 3-oxoacyl-[acyl-carrier-protein] reductase (n-C10:0) (EC 2.3.1.86), encoded by WP_064854236.1 or WP_064854276.1 or WP_064854417.1 or WP_064855175.1 or WP_064855751.1 or WP_064856125.1 or WP_064857145.1 or WP_064857215.1.
- (R)-3-Hydroxydecanoyl-[acyl-carrier protein] → H2O + Trans-Dec-2-enoyl-[acyl-carrier protein] in the cytosol. 3-hydroxyacyl-[acyl-carrier-protein] dehydratase (n-C10:0) (EC 4.2.1.59), no gene assigned.
- H+ + NADH + Trans-Dec-2-enoyl-[acyl-carrier protein] → Decanoyl-ACP (n-C10:0ACP) + NAD+ in the cytosol. Enoyl-[acyl-carrier-protein] reductase (NADH) (n-C10:0) (EC 2.3.1.-), encoded by WP_064854184.1.
- Decanoyl-ACP (n-C10:0ACP) + H+ + Malonyl-[acyl-carrier protein] → 3-Oxododecanoyl-[acyl-carrier protein] + Acyl carrier protein + CO2 in the cytosol. 3-oxoacyl-[acyl-carrier-protein] synthase (n-C12:0) (EC 2.3.1.86), encoded by WP_064853238.1.
- 3-Oxododecanoyl-[acyl-carrier protein] + H+ + NADPH ⇌ (R)-3-Hydroxydodecanoyl-[acyl-carrier protein] + NADP+ in the cytosol. 3-oxoacyl-[acyl-carrier-protein] reductase (n-C12:0) (EC 2.3.1.86), encoded by WP_064854236.1 or WP_064854276.1 or WP_064854417.1 or WP_064855175.1 or WP_064855751.1 or WP_064856125.1 or WP_064857145.1 or WP_064857215.1.
- (R)-3-Hydroxydodecanoyl-[acyl-carrier protein] → H2O + Trans-Dodec-2-enoyl-[acyl-carrier protein] in the cytosol. 3-hydroxyacyl-[acyl-carrier-protein] dehydratase (n-C12:0) (EC 4.2.1.59), no gene assigned.
- H+ + NADH + Trans-Dodec-2-enoyl-[acyl-carrier protein] → Dodecanoyl-ACP (n-C12:0ACP) + NAD+ in the cytosol. Enoyl-[acyl-carrier-protein] reductase (NADH) (n-C12:0) (EC 2.3.1.-), encoded by WP_064854184.1.
- Dodecanoyl-ACP (n-C12:0ACP) + H+ + Malonyl-[acyl-carrier protein] → 3-Oxotetradecanoyl-[acyl-carrier protein] + Acyl carrier protein + CO2 in the cytosol. 3-oxoacyl-[acyl-carrier-protein] synthase (n-C14:0) (EC 2.3.1.86), encoded by WP_064853238.1.
- 3-Oxotetradecanoyl-[acyl-carrier protein] + H+ + NADPH ⇌ (R)-3-Hydroxytetradecanoyl-[acyl-carrier protein] + NADP+ in the cytosol. 3-oxoacyl-[acyl-carrier-protein] reductase (n-C14:0) (EC 2.3.1.86), encoded by WP_064854236.1 or WP_064854276.1 or WP_064854417.1 or WP_064855175.1 or WP_064855751.1 or WP_064856125.1 or WP_064857145.1 or WP_064857215.1.
- (R)-3-Hydroxytetradecanoyl-[acyl-carrier protein] → H2O + Trans-Tetradec-2-enoyl-[acyl-carrier protein] in the cytosol. 3-hydroxyacyl-[acyl-carrier-protein] dehydratase (n-C14:0) (EC 4.2.1.59), no gene assigned.
- H+ + NADH + Trans-Tetradec-2-enoyl-[acyl-carrier protein] → Myristoyl-ACP (n-C14:0ACP) + NAD+ in the cytosol. Enoyl-[acyl-carrier-protein] reductase (NADH) (n-C14:0) (EC 2.3.1.-), encoded by WP_064854184.1.
- H+ + Malonyl-[acyl-carrier protein] + Myristoyl-ACP (n-C14:0ACP) → 3-Oxohexadecanoyl-[acyl-carrier protein] + Acyl carrier protein + CO2 in the cytosol. 3-oxoacyl-[acyl-carrier-protein] synthase (n-C16:0) (EC 2.3.1.86), encoded by WP_064853238.1.
- 3-Oxohexadecanoyl-[acyl-carrier protein] + H+ + NADPH ⇌ R-3-hydroxypalmitoyl-[acyl-carrier protein] + NADP+ in the cytosol. 3-oxoacyl-[acyl-carrier-protein] reductase (n-C16:0) (EC 2.3.1.86), encoded by WP_064854236.1 or WP_064854276.1 or WP_064854417.1 or WP_064855175.1 or WP_064855751.1 or WP_064856125.1 or WP_064857145.1 or WP_064857215.1.
- R-3-hydroxypalmitoyl-[acyl-carrier protein] → H2O + Trans-Hexadec-2-enoyl-[acyl-carrier protein] in the cytosol. 3-hydroxyacyl-[acyl-carrier-protein] dehydratase (n-C16:0) (EC 4.2.1.59), no gene assigned.
- H+ + NADH + Trans-Hexadec-2-enoyl-[acyl-carrier protein] → NAD+ + Palmitoyl-ACP (n-C16:0ACP) in the cytosol. Enoyl-[acyl-carrier-protein] reductase (NADH) (n-C16:0) (EC 1.3.1.9), encoded by WP_064854184.1.
- H+ + Malonyl-[acyl-carrier protein] + Palmitoyl-ACP (n-C16:0ACP) → 3-Oxooctadecanoyl-[acyl-carrier protein] + Acyl carrier protein + CO2 in the cytosol. 3-oxoacyl-[acyl-carrier-protein] synthase (n-C18:0) (EC 2.3.1.41), encoded by WP_064853238.1.
- 3-Oxooctadecanoyl-[acyl-carrier protein] + H+ + NADPH ⇌ (R)-3-Hydroxyoctadecanoyl-[acyl-carrier protein] + NADP+ in the cytosol. 3-oxoacyl-[acyl-carrier-protein] reductase (n-C18:0) (EC 1.1.1.100), encoded by WP_064854236.1 or WP_064854276.1 or WP_064854417.1 or WP_064855175.1 or WP_064855751.1 or WP_064856125.1 or WP_064857145.1 or WP_064857215.1.
- (R)-3-Hydroxyoctadecanoyl-[acyl-carrier protein] → H2O + Trans-octadec-2-enoyl-[acyl-carrier protein] in the cytosol. 3-hydroxyacyl-[acyl-carrier-protein] dehydratase (n-C18:0) (EC 4.2.1.61), no gene assigned.
- H+ + NADH + Trans-octadec-2-enoyl-[acyl-carrier protein] → NAD+ + Octadecanoyl-ACP (n-C18:0ACP) in the cytosol. Enoyl-[acyl-carrier-protein] reductase (NADH) (n-C18:0) (EC 1.3.1.9), encoded by WP_064854184.1.
- Acyl carrier protein + ATP + Decanoate (n-C10:0) → AMP + Decanoyl-ACP (n-C10:0ACP) + Diphosphate in the cytosol. Acyl-[acyl-carrier-protein] synthetase  (n-C10:0) (EC 6.2.1.20), no gene assigned.
- Trans-Dec-2-enoyl-[acyl-carrier protein] ⇌ Cis-dec-3-enoyl-[acyl-carrier protein] (n-C10:1) in the cytosol. Trans-2-decenoyl-ACP isomerase, no gene assigned.
- Cis-dec-3-enoyl-[acyl-carrier protein] (n-C10:1) + H+ + Malonyl-[acyl-carrier protein] → 3-oxo-cis-dodec-5-enoyl-[acyl-carrier protein] + Acyl carrier protein + CO2 in the cytosol. 3-oxoacyl-[acyl-carrier-protein] synthase (n-C12:1) (EC 2.3.1.41), encoded by WP_064853238.1.
- 3-oxo-cis-dodec-5-enoyl-[acyl-carrier protein] + H+ + NADPH → (R)-3-hydroxy-cis-dodec-5-enoyl-[acyl-carrier protein] + NADP+ in the cytosol. 3-oxoacyl-[acyl-carrier-protein] reductase (n-C12:1) (EC 1.1.1.100), encoded by WP_064854236.1 or WP_064854276.1 or WP_064854417.1 or WP_064855175.1 or WP_064855751.1 or WP_064856125.1 or WP_064857145.1 or WP_064857215.1.
- (R)-3-hydroxy-cis-dodec-5-enoyl-[acyl-carrier protein] → H2O + Trans-3-cis-5-dodecenoyl-[acyl-carrier protein] in the cytosol. 3-hydroxyacyl-[acyl-carrier-protein] dehydratase (n-C12:1) (EC 4.2.1.61), no gene assigned.
- H+ + NADH + Trans-3-cis-5-dodecenoyl-[acyl-carrier protein] → Cis-dodec-5-enoyl-[acyl-carrier protein] (n-C12:1) + NAD+ in the cytosol. Enoyl-[acyl-carrier-protein] reductase (NADH) (n-C12:1) (EC 1.3.1.9), encoded by WP_064854184.1.
- Cis-dodec-5-enoyl-[acyl-carrier protein] (n-C12:1) + H+ + Malonyl-[acyl-carrier protein] → 3-oxo-cis-myristol-7-eoyl-[acyl-carrier protein] + Acyl carrier protein + CO2 in the cytosol. 3-oxoacyl-[acyl-carrier-protein] synthase (n-C14:1) (EC 2.3.1.41), encoded by WP_064853238.1.
- 3-oxo-cis-myristol-7-eoyl-[acyl-carrier protein] + H+ + NADPH → (R)-3-hydroxy-cis-myristol-7-eoyl-[acyl-carrier protein] + NADP+ in the cytosol. 3-oxoacyl-[acyl-carrier-protein] reductase (n-C14:1) (EC 1.1.1.100), encoded by WP_064854236.1 or WP_064854276.1 or WP_064854417.1 or WP_064855175.1 or WP_064855751.1 or WP_064856125.1 or WP_064857145.1 or WP_064857215.1.
- (R)-3-hydroxy-cis-myristol-7-eoyl-[acyl-carrier protein] → H2O + Trans-3-cis-7-myristoleoyl-[acyl-carrier protein] in the cytosol. 3-hydroxyacyl-[acyl-carrier-protein] dehydratase (n-C14:1) (EC 4.2.1.61), no gene assigned.
- H+ + NADH + Trans-3-cis-7-myristoleoyl-[acyl-carrier protein] → NAD+ + Cis-tetradec-7-enoyl-[acyl-carrier protein] (n-C14:1) in the cytosol. Enoyl-[acyl-carrier-protein] reductase (NADH) (n-C14:1) (EC 1.3.1.9), encoded by WP_064854184.1.
- H+ + Malonyl-[acyl-carrier protein] + Cis-tetradec-7-enoyl-[acyl-carrier protein] (n-C14:1) → 3-oxo-cis-palm-9-eoyl-[acyl-carrier protein] + Acyl carrier protein + CO2 in the cytosol. 3-oxoacyl-[acyl-carrier-protein] synthase (n-C16:1) (EC 2.3.1.41), encoded by WP_064853238.1.
- 3-oxo-cis-palm-9-eoyl-[acyl-carrier protein] + H+ + NADPH → (R)-3-hydroxy-cis-palm-9-eoyl-[acyl-carrier protein] + NADP+ in the cytosol. 3-oxoacyl-[acyl-carrier-protein] reductase (n-C16:1) (EC 1.1.1.100), encoded by WP_064854236.1 or WP_064854276.1 or WP_064854417.1 or WP_064855175.1 or WP_064855751.1 or WP_064856125.1 or WP_064857145.1 or WP_064857215.1.
- (R)-3-hydroxy-cis-palm-9-eoyl-[acyl-carrier protein] → H2O + Trans-3-cis-9-palmitoleoyl-[acyl-carrier protein] in the cytosol. 3-hydroxyacyl-[acyl-carrier-protein] dehydratase (n-C16:1) (EC 4.2.1.61), no gene assigned.
- H+ + NADH + Trans-3-cis-9-palmitoleoyl-[acyl-carrier protein] → Cis-hexadec-9-enoyl-[acyl-carrier protein] (n-C16:1) + NAD+ in the cytosol. Enoyl-[acyl-carrier-protein] reductase (NADH) (n-C16:1) (EC 1.3.1.9), encoded by WP_064854184.1.
- H+ + Cis-hexadec-9-enoyl-[acyl-carrier protein] (n-C16:1) + Malonyl-[acyl-carrier protein] → 3-oxo-cis-vacc-11-enoyl-[acyl-carrier protein] + Acyl carrier protein + CO2 in the cytosol. 3-oxoacyl-[acyl-carrier-protein] synthase (n-C18:1) (EC 2.3.1.179), encoded by WP_064853238.1.
- 3-oxo-cis-vacc-11-enoyl-[acyl-carrier protein] + H+ + NADPH → (R)-3-hydroxy-cis-vacc-11-enoyl-[acyl-carrier protein] + NADP+ in the cytosol. 3-oxoacyl-[acyl-carrier-protein] reductase (n-C18:1) (EC 1.1.1.100), encoded by WP_064854236.1 or WP_064854276.1 or WP_064854417.1 or WP_064855175.1 or WP_064855751.1 or WP_064856125.1 or WP_064857145.1 or WP_064857215.1.
- (R)-3-hydroxy-cis-vacc-11-enoyl-[acyl-carrier protein] → H2O + Trans-3-cis-11-vacceoyl-[acyl-carrier protein] in the cytosol. 3-hydroxyacyl-[acyl-carrier-protein] dehydratase (n-C18:1) (EC 4.2.1.61), no gene assigned.
- H+ + NADH + Trans-3-cis-11-vacceoyl-[acyl-carrier protein] → NAD+ + Cis-octadec-11-enoyl-[acyl-carrier protein] (n-C18:1) in the cytosol. Enoyl-[acyl-carrier-protein] reductase (NADH) (n-C18:1) (EC 1.3.1.9), encoded by WP_064854184.1.
- 2 D-Alanine + ATP ⇌ ADP + D-Alanyl-D-alanine + H+ + Phosphate in the cytosol. D-alanine-D-alanine ligase (reversible) (EC 6.3.2.4), encoded by WP_064853491.1.
- D-Alanyl-D-alanine + ATP + UDP-N-acetylmuramoyl-L-alanyl-D-gamma-glutamyl-meso-2,6-diaminopimelate → ADP + H+ + Phosphate + UDP-N-acetylmuramoyl-L-alanyl-D-glutamyl-meso-2,6-diaminopimeloyl-D-alanyl-D-alanine in the cytosol. UDP-N-acetylmuramoyl-L-alanyl-D-glutamyl-meso-2,6-diaminopimeloyl-D-alanyl-D-alanine synthetase (EC 6.3.2.10), encoded by WP_064855955.1.
- Undecaprenyl phosphate + UDP-N-acetylmuramoyl-L-alanyl-D-glutamyl-meso-2,6-diaminopimeloyl-D-alanyl-D-alanine → Undecaprenyl-diphospho-N-acetylmuramoyl-L-alanyl-D-glutamyl-meso-2,6-diaminopimeloyl-D-alanyl-D-alanine + UMP in the cytosol. Phospho-N-acetylmuramoyl-pentapeptide-transferase (meso-2,6-diaminopimelate) (EC 2.7.8.13), encoded by WP_064855954.1.
- UDP-N-acetyl-D-glucosamine + Undecaprenyl-diphospho-N-acetylmuramoyl-L-alanyl-D-glutamyl-meso-2,6-diaminopimeloyl-D-alanyl-D-alanine → H+ + Undecaprenyl-diphospho-N-acetylmuramoyl-(N-acetylglucosamine)-L-ala-D-glu-meso-2,6-diaminopimeloyl-D-ala-D-ala + UDP in the cytosol. UDP-N-acetylglucosamine-N-acetylmuramyl-(pentapeptide)pyrophosphoryl-undecaprenol N-acetylglucosamine transferase (EC 2.4.1.227), encoded by WP_064924555.1.
- Undecaprenyl-diphospho-N-acetylmuramoyl-(N-acetylglucosamine)-L-ala-D-glu-meso-2,6-diaminopimeloyl-D-ala-D-ala [cytosol] ⇌ Undecaprenyl-diphospho-N-acetylmuramoyl-(N-acetylglucosamine)-L-ala-D-glu-meso-2,6-diaminopimeloyl-D-ala-D-ala [extracellular space]. PBP substrate translocator, encoded by WP_064855416.1.
- Ethanolamine → Acetaldehyde + Ammonium in the cytosol. Ethanolamine ammonia-lyase (EC 4.3.1.7), no gene assigned.
- ATP [cytosol] + CoA [cytosol] + Decanoate (n-C10:0) [periplasm] + H+ [periplasm] → AMP [cytosol] + Decanoyl-CoA (n-C10:0CoA) [cytosol] + H+ [cytosol] + Diphosphate [cytosol]. Fatty-acid-CoA ligase (decanoate transport via vectoral Co-A coupling), encoded by WP_064853502.1 or WP_064854115.1 or WP_064854395.1 or WP_064854545.1 or WP_064855152.1 or WP_064855174.1 or WP_064857225.1 or WP_082946970.1.
- Decanoyl-CoA (n-C10:0CoA) + H2O → CoA + Decanoate (n-C10:0) + H+ in the cytosol. Fatty-acid-CoA thioesterase (decanoate) (EC 3.1.2.2), encoded by WP_064853160.1 or WP_064855790.1.
- ATP [cytosol] + CoA [cytosol] + Dodecanoate (n-C12:0) [periplasm] + H+ [periplasm] → AMP [cytosol] + Dodecanoyl-CoA (n-C12:0CoA) [cytosol] + H+ [cytosol] + Diphosphate [cytosol]. Fatty-acid-CoA ligase (dodecanoate transport via vectoral Co-A coupling), encoded by WP_064853502.1 or WP_064854115.1 or WP_064854395.1 or WP_064854545.1 or WP_064855152.1 or WP_064855174.1 or WP_064857225.1 or WP_082946970.1.
- ATP [cytosol] + CoA [cytosol] + H+ [periplasm] + Tetradecanoate (n-C14:0) [periplasm] → AMP [cytosol] + H+ [cytosol] + Diphosphate [cytosol] + Tetradecanoyl-CoA (n-C14:0CoA) [cytosol]. Fatty-acid-CoA ligase (tetradecanoate transport via vectoral Co-A coupling), encoded by WP_064853502.1 or WP_064854115.1 or WP_064854395.1 or WP_064854545.1 or WP_064855152.1 or WP_064855174.1 or WP_064857225.1 or WP_082946970.1.
- H2O + Tetradecanoyl-CoA (n-C14:0CoA) → CoA + H+ + Tetradecanoate (n-C14:0) in the cytosol. Fatty-acid-CoA thioesterase (tetradecanoate) (EC 3.1.2.2), encoded by WP_064853160.1 or WP_064855682.1 or WP_064855790.1 or WP_064857154.1.
- ATP [cytosol] + CoA [cytosol] + H+ [periplasm] + Tetradecenoate (n-C14:1) [periplasm] → AMP [cytosol] + H+ [cytosol] + Diphosphate [cytosol] + Tetradecenoyl-CoA (n-C14:1CoA) [cytosol]. Fatty-acid-CoA ligase (tetradecenoate transport via vectoral Co-A coupling), encoded by WP_064853502.1 or WP_064854115.1 or WP_064854395.1 or WP_064855152.1 or WP_064855174.1 or WP_064857225.1 or WP_082946970.1.
- H2O + Tetradecenoyl-CoA (n-C14:1CoA) → CoA + H+ + Tetradecenoate (n-C14:1) in the cytosol. Fatty-acid-CoA thioesterase (tetradecenoate), encoded by WP_064853160.1 or WP_064855790.1.
- ATP [cytosol] + CoA [cytosol] + H+ [periplasm] + Hexadecanoate (n-C16:0) [periplasm] → AMP [cytosol] + H+ [cytosol] + Palmitoyl-CoA (n-C16:0CoA) [cytosol] + Diphosphate [cytosol]. Fatty-acid-CoA ligase (hexadecanoate transport via vectoral Co-A coupling), encoded by WP_064853502.1 or WP_064854115.1 or WP_064854395.1 or WP_064854545.1 or WP_064855152.1 or WP_064855174.1 or WP_064857225.1 or WP_082946970.1.
- H2O + Palmitoyl-CoA (n-C16:0CoA) → CoA + H+ + Hexadecanoate (n-C16:0) in the cytosol. Fatty-acid-CoA thioesterase (hexadecanoate) (EC 3.1.2.22), encoded by WP_064853160.1 or WP_064855682.1 or WP_064855790.1 or WP_064857154.1.
- ATP [cytosol] + CoA [cytosol] + H+ [periplasm] + Hexadecenoate (n-C16:1) [periplasm] → AMP [cytosol] + H+ [cytosol] + Hexadecenoyl-CoA (n-C16:1CoA) [cytosol] + Diphosphate [cytosol]. Fatty-acid-CoA ligase (hexadecenoate transport via vectoral Co-A coupling), encoded by WP_064853502.1 or WP_064854115.1 or WP_064854395.1 or WP_064855152.1 or WP_064855174.1 or WP_064857225.1 or WP_082946970.1.
- H2O + Hexadecenoyl-CoA (n-C16:1CoA) → CoA + H+ + Hexadecenoate (n-C16:1) in the cytosol. Fatty-acid-CoA thioesterase (hexadecenoate), encoded by WP_064853160.1 or WP_064855790.1 or WP_064857154.1.
- ATP [cytosol] + CoA [cytosol] + H+ [periplasm] + Octadecanoate (n-C18:0) [periplasm] → AMP [cytosol] + H+ [cytosol] + Diphosphate [cytosol] + Stearoyl-CoA (n-C18:0CoA) [cytosol]. Fatty-acid-CoA ligase (octadecanoate transport via vectoral Co-A coupling), encoded by WP_064853502.1 or WP_064854115.1 or WP_064854395.1 or WP_064855152.1 or WP_064855174.1 or WP_064857225.1 or WP_082946970.1.
- H2O + Stearoyl-CoA (n-C18:0CoA) → CoA + H+ + Octadecanoate (n-C18:0) in the cytosol. Fatty-acid-CoA thioesterase (octadecanoate) (EC 3.1.2.2), encoded by WP_064853160.1 or WP_064855682.1 or WP_064855790.1.
- ATP [cytosol] + CoA [cytosol] + H+ [periplasm] + Octadecenoate (n-C18:1) [periplasm] → AMP [cytosol] + H+ [cytosol] + Octadecenoyl-CoA (n-C18:1CoA) [cytosol] + Diphosphate [cytosol]. Fatty-acid-CoA ligase (octadecenoate transport via vectoral Co-A coupling), encoded by WP_064853502.1 or WP_064854115.1 or WP_064854395.1 or WP_064855152.1 or WP_064855174.1 or WP_064857225.1 or WP_082946970.1.
- H2O + Octadecenoyl-CoA (n-C18:1CoA) → CoA + H+ + Octadecenoate (n-C18:1) in the cytosol. Fatty-acid-CoA thioesterase (octadecenoate), encoded by WP_064853160.1 or WP_064855790.1.
- ATP [cytosol] + CoA [cytosol] + H+ [periplasm] + Hexanoate (n-C6:0) [periplasm] → AMP [cytosol] + H+ [cytosol] + Hexanoyl-CoA (n-C6:0CoA) [cytosol] + Diphosphate [cytosol]. Fatty-acid-CoA ligase (hexanoate transport via vectoral Co-A coupling), encoded by WP_064853502.1 or WP_064854115.1 or WP_064854395.1 or WP_064854545.1 or WP_064855152.1 or WP_064855174.1 or WP_064857225.1 or WP_082946970.1.
- H2O + Hexanoyl-CoA (n-C6:0CoA) → CoA + H+ + Hexanoate (n-C6:0) in the cytosol. Fatty-acid-CoA thioesterase (hexanoate), encoded by WP_064853160.1 or WP_064855790.1.
- ATP [cytosol] + CoA [cytosol] + H+ [periplasm] + Octanoate (n-C8:0) [periplasm] → AMP [cytosol] + H+ [cytosol] + Octanoyl-CoA (n-C8:0CoA) [cytosol] + Diphosphate [cytosol]. Fatty-acid-CoA ligase (octanoate transport via vectoral Co-A coupling), encoded by WP_064853502.1 or WP_064854115.1 or WP_064854395.1 or WP_064854545.1 or WP_064855152.1 or WP_064855174.1 or WP_064857225.1 or WP_082946970.1.
- H2O + Octanoyl-CoA (n-C8:0CoA) → CoA + H+ + Octanoate (n-C8:0) in the cytosol. Fatty-acid-CoA thioesterase (octanoate), encoded by WP_064853160.1 or WP_064855790.1.
- Acetyl-CoA + D-Glucosamine 1-phosphate → N-Acetyl-D-glucosamine 1-phosphate + CoA + H+ in the cytosol. Glucosamine-1-phosphate N-acetyltransferase (EC 2.3.1.157), encoded by WP_064855063.1.
- N-Acetyl-D-glucosamine 1-phosphate + H+ + UTP → Diphosphate + UDP-N-acetyl-D-glucosamine in the cytosol. UDP-N-acetylglucosamine diphosphorylase (EC 2.7.7.23), encoded by WP_064855063.1.
- Phosphoenolpyruvate + UDP-N-acetyl-D-glucosamine → Phosphate + UDP-N-acetyl-3-O-(1-carboxyvinyl)-D-glucosamine in the cytosol. UDP-N-acetylglucosamine 1-carboxyvinyltransferase (EC 2.5.1.7), encoded by WP_064853757.1.
- H+ + NADPH + UDP-N-acetyl-3-O-(1-carboxyvinyl)-D-glucosamine → NADP+ + UDP-N-acetylmuramate in the cytosol. UDP-N-acetylenolpyruvoylglucosamine reductase (EC 1.3.1.98), encoded by WP_082947150.1.
- L-Alanine + ATP + UDP-N-acetylmuramate → ADP + H+ + Phosphate + UDP-N-acetylmuramoyl-L-alanine in the cytosol. UDP-N-acetylmuramoyl-L-alanine synthetase (EC 6.3.2.8), encoded by WP_064855952.1.
- ATP + D-Glutamate + UDP-N-acetylmuramoyl-L-alanine → ADP + H+ + Phosphate + UDP-N-acetylmuramoyl-L-alanyl-D-glutamate in the cytosol. UDP-N-acetylmuramoyl-L-alanyl-D-glutamate synthetase (EC 6.3.2.9), encoded by WP_082947244.1.
- Meso-2,6-Diaminoheptanedioate + ATP + UDP-N-acetylmuramoyl-L-alanyl-D-glutamate → ADP + H+ + Phosphate + UDP-N-acetylmuramoyl-L-alanyl-D-gamma-glutamyl-meso-2,6-diaminopimelate in the cytosol. UDP-N-acetylmuramoyl-L-alanyl-D-glutamyl-meso-2,6-diaminopimelate synthetase (EC 6.3.2.13), encoded by WP_064855739.1 or WP_064855990.1.
- CTP + D-Glucose 1-phosphate + H+ ⇌ Diphosphate + CDP-glucose in the cytosol. Alpha-D-glucose cytidylyltransferase (EC 2.7.7.33), no gene assigned.
- CDP-glucose → H2O + CDP-4-dehydro-6-deoxy-D-glucose in the cytosol. CDP glucose 4 6 dehydratase (EC 4.2.1.45), no gene assigned.
- H+ + NADH + CDP-4-dehydro-6-deoxy-D-glucose → H2O + NAD+ + CDP-4-dehydro-3-6-dideoxy-D-glucose in the cytosol. CDP 4 dehydro 6 deoxyglucose reductase, no gene assigned.
- H+ + NADH + CDP-4-dehydro-3-6-dideoxy-D-glucose → NAD+ + CDP-abequose in the cytosol. CDP abequose synthase, no gene assigned.
- DTTP + D-Glucose 1-phosphate + H+ → DTDPglucose + Diphosphate in the cytosol. Glucose-1-phosphate thymidylyltransferase (EC 2.7.7.24), encoded by WP_064855565.1.
- DTDPglucose → DTDP-4-dehydro-6-deoxy-D-glucose + H2O in the cytosol. DTDPglucose 4,6-dehydratase (EC 4.2.1.46), encoded by WP_064853986.1 or WP_064855366.1 or WP_064855826.1.
- DTDP-4-dehydro-6-deoxy-D-glucose → DTDP-4-dehydro-6-deoxy-L-mannose in the cytosol. DTDP-4-dehydrorhamnose 3,5-epimerase (EC 5.1.3.13), encoded by WP_064855365.1.
- DTDP-4-dehydro-6-deoxy-L-mannose + H+ + NADPH → DTDP-L-rhamnose + NADP+ in the cytosol. DTDP-4-dehydrorhamnose reductase (EC 1.1.1.133), encoded by WP_064856504.1.
- D-Glucose 1-phosphate + H+ + UTP → Diphosphate + UDPglucose in the cytosol. UTP-glucose-1-phosphate uridylyltransferase (irreversible) (EC 2.7.7.9), encoded by WP_064856450.1.
- D-Fructose 6-phosphate + L-Glutamine → D-Glucosamine 6-phosphate + L-Glutamate in the cytosol. Glutamine-fructose-6-phosphate transaminase (EC 2.6.1.16), encoded by WP_064853558.1.
- D-Glucosamine 1-phosphate ⇌ D-Glucosamine 6-phosphate in the cytosol. Phosphoglucosamine mutase (EC 5.4.2.10), no gene assigned.
- D-Glutamate ⇌ L-Glutamate in the cytosol. Glutamate racemase (EC 5.1.1.3), encoded by WP_064853410.1.
- H2O + 1D-myo-Inositol 1-phosphate → Myo-Inositol + Phosphate in the cytosol. Myo-inositol 1-phosphatase (EC 3.1.3.25), encoded by WP_064855695.1 or WP_064857179.1.
- Acetyl-CoA + Undecaprenyl diphosphate galactose-rhamnose-mannose-abequose → CoA + Undecaprenyl diphosphate galactose-rhamnose-mannose-abequose-acetyl in the cytosol. O-antigen Acetyl-Transferase, no gene assigned.
- H2O + Undecaprenyl diphosphate → H+ + Phosphate + Undecaprenyl phosphate in the cytosol. Undecaprenyl-diphosphatase, encoded by WP_064855986.1.
- GDP-D-mannose + H2O → GMP + 2 H+ + D-Mannose 1-phosphate in the cytosol. GDP-mannose phyrophosphatase (EC 3.6.1.21), no gene assigned.
- GDP + H+ + D-Mannose 1-phosphate → GDP-D-mannose + Phosphate in the cytosol. Mannose-1-phosphate guanylyltransferase (GDP) (EC 2.7.7.22), encoded by WP_064856503.1.